DNA replication in Hymenobacter sediminicola

Class: Genetic information processing. Proteins placed by automatic annotation (unreviewed entries).

Member: ribonucleoside-diphosphate reductase (EC 1.17.4.1). Genes: H4317_00930 (A0A7G7W7T3), H4317_00935 (A0A7G7W7T4)
  a 2'-deoxyribonucleoside 5'-diphosphate + [thioredoxin]-disulfide + H2O = a ribonucleoside 5'-diphosphate + [thioredoxin]-dithiol [RHEA:23252]
